Organism: Panicum hallii
Source: PhalliiCyc enzyme list, placed on PMN pathways by enzyme name (computationally predicted pathway/genome database)

Steps:
1. NAD(P)H + 2-oxoglutarate + ammonium + H+ <=> NAD(P)+ + H2O + L-glutamate (EC 1.4.1.3)
   enzyme: glutamate dehydrogenase, encoded by Pahal.7G238900, Pahal.9G055000, Pahal.5G281600
2. L-glutamate + ATP => γ-L-glutamyl 5-phosphate + ADP (EC 2.7.2.11)
   enzyme: glutamate 5-kinase, encoded by Pahal.3G255400, Pahal.5G090600
3. γ-L-glutamyl 5-phosphate + NADPH + H+ => L-glutamate 5-semialdehyde + phosphate + NADP+ (EC 1.2.1.41)
   enzyme: glutamate-5-semialdehyde dehydrogenase, encoded by Pahal.3G255400, Pahal.5G090600
4. L-glutamate + L-glutamate 5-semialdehyde => L-ornithine + 2-oxoglutarate (EC 2.6.1.13)
   enzyme: ornithine aminotransferase, encoded by Pahal.9G154200

Genes (6): Pahal.7G238900, Pahal.9G055000, Pahal.5G281600, Pahal.3G255400, Pahal.5G090600, Pahal.9G154200

The pathway described above is: L-ornithine biosynthesis II

Identifier: ARGININE-SYN4-PWY
Pathway class: L-Ornithine Biosynthesis
Evidence in the reference record: computational

Summary (from the reference record of this pathway):
General Background L-ornithine is an amino acid, but it is not a component of proteins nor is it coded for by DNA. In mammals, it plays a role in the urea cycle for the disposal of ammonia where it is synthesized from L-arginine by arginase 1. It is also a precursor of L-arginine synthesis in the urea cycle and nitric oxide biosynthesis II (mammals). The initial steps of ornithine biosynthesis in lower organisms proceeds either via N acetylated intermediates or the use of a dedicated carrier protein to protect the intermediates. This is presumed to prevent the spontaneous cyclization of glutamate derivatives, which leads to proline biosynthesis [PMID 12633501]. Indeed in mammals, L-glutamate-5-semialdehyde can spontaneously cyclize to (S)-1-pyrroline-5-carboxylate, an intermediate in L-proline biosynthesis I. In lower organisms that lack the nitric oxide biosynthesis II (mammals) and urea cycle, ornithine participates in the de novo biosynthesis of L-arginine. About this Pathway This pathway describes the de novo biosynthesis of L-ornithine from 2-oxoglutarate which occurs in the mitochondria. L-glutamate is formed from 2-oxoglutarate within the mitochondrial matrix by the mitochondrial glutamate dehydrogenases [PMID 8207021]. L-glutamate is then converted to L-glutamate-5-semialdehyde by mitochondrial δ-1-pyrroline-5-carboxylate synthase [PMID 8761662]. The conversion of L-glutamate-5-semialdehyde to L-ornithine occurs within the mitochondrial lumen by ornithine aminotransferase [PMID 2507357]. At this point, L-ornithine can enter either nitric oxide biosynthesis II (mammals) or urea cycle to synthesize L-arginine.
